Glutathione metabolism in Legionella geestiana

Class: Sulfur metabolism. Proteins placed by automatic annotation (unreviewed entries).

Member: glutathione gamma-glutamate hydrolase (EC 3.4.19.13); gamma-glutamyltransferase (EC 2.3.2.2). Genes: Lgee_1937 (A0A0W0TNY2)
  an S-substituted glutathione + H2O = an S-substituted L-cysteinylglycine + L-glutamate [RHEA:59468]
  glutathione + H2O = L-cysteinylglycine + L-glutamate [RHEA:28807]
  an N-terminal (5-L-glutamyl)-[peptide] + an alpha-amino acid = 5-L-glutamyl amino acid + an N-terminal L-alpha-aminoacyl-[peptide] [RHEA:23904]
